MapMan bin: RNA biosynthesis > RNA polymerase III-dependent transcription > TFIIIf transcription factor heterodimer
Species: Cardamine hirsuta
Database: MapMan bin assignment (PLAZA 5.0)
Identifier: 15.4.6
Parent bin: RNA biosynthesis > RNA polymerase III-dependent transcription
Child terms with annotated genes: RNA biosynthesis > RNA polymerase III-dependent transcription > TFIIIf transcription factor heterodimer > small subunit (3); RNA biosynthesis > RNA polymerase III-dependent transcription > TFIIIf transcription factor heterodimer > large subunit (2)

RNA biosynthesis > RNA polymerase III-dependent transcription > TFIIIf transcription factor heterodimer > small subunit (3):
CARHR050700, CARHR050710, CARHR287960

RNA biosynthesis > RNA polymerase III-dependent transcription > TFIIIf transcription factor heterodimer > large subunit (2):
CARHR232580 CARHR204030
